Pectin degradation in Fusarium phyllophilum

Class: Glycan metabolism. Proteins placed by automatic annotation (unreviewed entries).

Sub-pathway: 2-dehydro-3-deoxy-D-gluconate from pectin
Step 1 of 5: pectinesterase (EC 3.1.1.11). Genes: FPHYL_3312 (A0A8H5K606), FPHYL_1620 (A0A8H5KCA9), FPHYL_7318 (A0A8H5NAG9)
  [(1->4)-alpha-D-galacturonosyl methyl ester](n) + n H2O = [(1->4)-alpha-D-galacturonosyl](n) + n methanol + n H(+) [RHEA:22380]

Not placed at a step:
Other members. Genes: FPHYL_12065 (A0A8H5INH2)
